# Spliceosome - Micropterus salmoides (largemouth bass)
KEGG pathway msam03040
Organism: Micropterus salmoides (largemouth bass) (Eukaryotes > Animals > Fishes > other Teleostei)
Genes are placed on KEGG's reference pathway by orthology. The organism may not use every step.
Class: Genetic Information Processing > Transcription

## Genes
- hspa8b (119883053): LOW QUALITY PROTEIN: heat shock protein family A (Hsp70) member 8b [K03283]
- 119895269: heat shock 70 kDa protein 1-like [K03283]
- 119895311: heat shock 70 kDa protein 1-like [K03283]
- 119895319: heat shock 70 kDa protein 1-like [K03283]
- 119895682: heat shock cognate 71 kDa protein [K03283]
- 119895688: heat shock cognate 71 kDa protein-like [K03283]
- 119896543: heat shock 70 kDa protein 1 [K03283]
- hsc70 (119898309): heat shock cognate 71 kDa protein isoform X1 [K03283]
- hspa1b (119905855): heat shock 70 kDa protein 1B [K03283]
- snw1 (119908999): SNW domain-containing protein 1 [K06063]
- ppie (119910547): peptidyl-prolyl cis-trans isomerase E [K09564; EC 5.2.1.8]
- ppih (119905672): peptidyl-prolyl cis-trans isomerase H [K09567; EC 5.2.1.8]
- prpf19 (119888792): LOW QUALITY PROTEIN: pre-mRNA-processing factor 19 [K10599; EC 2.3.2.27]
- snrpb (119886464): small nuclear ribonucleoprotein-associated proteins B and B' [K11086]
- snrpd1 (119907876): small nuclear ribonucleoprotein D1 [K11087]
- snrpd3l (119914504): small nuclear ribonucleoprotein D3 polypeptide, like [K11088]
- snrpa (119883587): U1 small nuclear ribonucleoprotein A [K11091]
- snrpa1 (119882418): U2 small nuclear ribonucleoprotein A' [K11092]
- snrnp70 (119919196): U1 small nuclear ribonucleoprotein 70kDa [K11093]
- 119900162: U2 small nuclear ribonucleoprotein B'' [K11094]
- snrpb2 (119914989): U2 small nuclear ribonucleoprotein B'' [K11094]
- snrpc (119886718): U1 small nuclear ribonucleoprotein C [K11095]
- snrpd2 (119883342): small nuclear ribonucleoprotein D2 [K11096]
- snrpe (119885488): small nuclear ribonucleoprotein E [K11097]
- snrpf (119918001): small nuclear ribonucleoprotein F [K11098]
- snrpg (119906211): small nuclear ribonucleoprotein G [K11099]
- sart1 (119898804): U4/U6.U5 tri-snRNP-associated protein 1 [K11984]
- lsm2 (119901161): smx5 [K12621]
- lsm3 (119886437): snRNA-associated Sm-like protein LSm3 [K12622]
- lsm4 (119900494): U6 snRNA-associated Sm-like protein LSm4 [K12623]
- lsm5 (119912906): U6 snRNA-associated Sm-like protein LSm5 [K12624]
- lsm6 (119898857): U6 snRNA-associated Sm-like protein LSm6 [K12625]
- lsm7 (119884619): U6 snRNA-associated Sm-like protein LSm7 [K12626]
- 119900686: U6 snRNA-associated Sm-like protein LSm7 [K12626]
- lsm8 (119895072): LSM8 homolog, U6 small nuclear RNA associated [K12627]
- 119908286: U4/U6 small nuclear ribonucleoprotein PRP4 [K12662]
- prpf4 (119914163): U4/U6 small nuclear ribonucleoprotein PRP4 [K12662]
- ppil1 (119886399): peptidyl-prolyl cis-trans isomerase-like 1 [K12733; EC 5.2.1.8]
- hnrnpa3 (119904120): heterogeneous nuclear ribonucleoprotein A3 isoform X1 [K12741]
- hnrnpa1b (119905459): heterogeneous nuclear ribonucleoprotein A1b isoform X1 [K12741]
- ddx46 (119895029): probable ATP-dependent RNA helicase DDX46 isoform X1 [K12811; EC 5.6.2.7]
- dhx16 (119897153): pre-mRNA-splicing factor ATP-dependent RNA helicase DHX16 [K12813; EC 5.6.2.6]
- 119897164: LOW QUALITY PROTEIN: pre-mRNA-splicing factor ATP-dependent RNA helicase DHX16-like [K12813; EC 5.6.2.6]
- dhx38 (119890111): LOW QUALITY PROTEIN: pre-mRNA-splicing factor ATP-dependent RNA helicase PRP16 [K12815; EC 5.6.2.6]
- cdc40 (119908758): pre-mRNA-processing factor 17 [K12816]
- prpf18 (119893328): pre-mRNA-splicing factor 18 [K12817]
- 119915469: LOW QUALITY PROTEIN: ATP-dependent RNA helicase DHX8-like [K12818; EC 5.6.2.6]
- 119915470: LOW QUALITY PROTEIN: ATP-dependent RNA helicase DHX8-like [K12818; EC 5.6.2.6]
- 119915980: LOW QUALITY PROTEIN: ATP-dependent RNA helicase DHX8-like [K12818; EC 5.6.2.6]
- 119898979: pre-mRNA-splicing factor ATP-dependent RNA helicase DHX15 [K12820; EC 5.6.2.6]
- dhx15 (119911757): pre-mRNA-splicing factor ATP-dependent RNA helicase DHX15 isoform X1 [K12820; EC 5.6.2.6]
- prpf40a (119904026): pre-mRNA-processing factor 40 [K12821]
- rbm25b (119909528): RNA-binding protein 25 [K12822]
- rbm25a (119910003): RNA-binding protein 25 [K12822]
- ddx5 (119883875): probable ATP-dependent RNA helicase DDX5 isoform X1 [K12823; EC 5.6.2.7]
- 119885004: probable ATP-dependent RNA helicase DDX5 [K12823; EC 5.6.2.7]
- 119899318: probable ATP-dependent RNA helicase DDX5 [K12823; EC 5.6.2.7]
- tcerg1b (119894903): transcription elongation regulator 1 [K12824]
- sf3a1 (119891445): splicing factor 3A subunit 1 [K12825]
- sf3a2 (119902914): splicing factor 3A subunit 2 [K12826]
- sf3a3 (119907512): splicing factor 3A subunit 3 [K12827]
- sf3b1 (119908250): splicing factor 3B subunit 1 [K12828]
- sf3b2 (119912466): splicing factor 3B subunit 2 [K12829]
- sf3b3 (119893511): splicing factor 3B subunit 3 [K12830]
- sf3b4 (119906694): splicing factor 3B subunit 4 [K12831]
- sf3b5 (119917521): splicing factor 3B subunit 5 [K12832]
- sf3b6 (119909235): pre-mRNA branch site protein p14 [K12833]
- phf5a (119915763): PHD finger-like domain-containing protein 5A [K12834]
- ddx42 (119893523): ATP-dependent RNA helicase DDX42 isoform X1 [K12835; EC 5.6.2.7]
- 119904005: splicing factor U2AF 35 kDa subunit [K12836]
- u2af1 (119904243): splicing factor U2AF 35 kDa subunit [K12836]
- 119894446: splicing factor U2AF 65 kDa subunit [K12837]
- u2af2a (119897492): splicing factor U2AF 65 kDa subunit [K12837]
- puf60a (119902772): poly(U)-binding-splicing factor PUF60 [K12838]
- 119911646: poly(U)-binding-splicing factor PUF60 [K12838]
- smndc1 (119917166): survival of motor neuron-related-splicing factor 30 [K12839]
- rbm17 (119918543): splicing factor 45 [K12840]
- zgc:163098 (119895017): U2-associated protein SR140 [K12842]
- 119910544: U2-associated protein SR140 [K12842]
- prpf3 (119897556): U4/U6 small nuclear ribonucleoprotein PRP3 [K12843]
- prpf31 (119897524): U4/U6 small nuclear ribonucleoprotein PRP31 [K12844]
- snu13b (119915662): U4/U6 small nuclear ribonucleoprotein SNU13 [K12845]
- snrnp27 (119892373): U4/U6.U5 tri-snRNP-associated protein 3 [K12846]
- usp39 (119891394): U4/U6.U5 tri-snRNP-associated protein 2 [K12847]
- zmat2 (119895201): U4/U6.U5 tri-snRNP component SNU23 [K12848]
- prpf38a (119900214): pre-mRNA-splicing factor 38A [K12849]
- prpf38b (119902889): pre-mRNA-splicing factor 38B [K12850]
- eftud2 (119892880): 116 kDa U5 small nuclear ribonucleoprotein component [K12852]
- snrnp200 (119891982): LOW QUALITY PROTEIN: U5 small nuclear ribonucleoprotein 200 kDa helicase [K12854; EC 5.6.2.6]
- prpf6 (119905726): pre-mRNA-processing factor 6 [K12855]
- prpf8 (119882571): pre-mRNA-processing factor 8 [K12856]
- snrnp40 (119907385): Prp8 binding protein [K12857]
- ddx23 (119905274): LOW QUALITY PROTEIN: probable ATP-dependent RNA helicase DDX23 [K12858; EC 5.6.2.7]
- txnl4a (119907074): U5 snRNP protein, DIM1 family [K12859]
- cdc5l (119912143): pre-mRNA-splicing factor CDC5/CEF1 [K12860]
- bcas2 (119906122): pre-mRNA-splicing factor SPF27 [K12861]
- plrg1 (119898785): pleiotropic regulator 1 [K12862]
- cwc15 (119895326): protein CWC15 [K12863]
- ctnnbl1 (119905948): beta-catenin-like protein 1 [K12864]
- pqbp1 (119905312): polyglutamine-binding protein 1 [K12865]
- wbp11 (119883967): WW domain-binding protein 11 [K12866]
- xab2 (119896493): pre-mRNA-splicing factor SYF1 [K12867]
- syf2 (119910631): pre-mRNA-splicing factor SYF2 [K12868]
- 119908849: crooked neck-like protein 1 [K12869]
- isy1 (119886777): pre-mRNA-splicing factor ISY1 [K12870]
- ccdc12 (119897713): coiled-coil domain-containing protein 12 [K12871]
- rbm22 (119888603): pre-mRNA-splicing factor RBM22/SLT11 [K12872]
- 119881856: bud site selection protein 31 [K12873]
- bud31 (119885481): bud site selection protein 31 [K12873]
- aqr (119910136): intron-binding protein aquarius [K12874]
- acin1a (119902995): uncharacterized protein acin1a [K12875]
- acin1b (119911460): apoptotic chromatin condensation inducer 1b [K12875]
- rbm8a (119897109): RNA-binding protein 8A isoform X1 [K12876]
- magoh (119901229): protein mago nashi homolog [K12877]
- thoc1 (119901970): THO complex subunit 1 [K12878]
- thoc2 (119894909): THO complex subunit 2 isoform X1 [K12879]
- thoc3 (119889084): THO complex subunit 3 [K12880]
- alyref (119886172): LOW QUALITY PROTEIN: THO complex subunit 4 [K12881]
- 119899749: THO complex subunit 4-like [K12881]
- ncbp1 (119888259): nuclear cap-binding protein subunit 1 [K12882]
- ncbp2 (119900359): nuclear cap-binding protein subunit 2 [K12883]
- 119901790: heterogeneous nuclear ribonucleoprotein C1/C2 [K12884]
- hnrnpcb (119912211): heterogeneous nuclear ribonucleoprotein C1/C2 [K12884]
- rbmx (119888238): heterogeneous nuclear ribonucleoprotein G [K12885]
- hnrnpk (119891948): heterogeneous nuclear ribonucleoprotein K [K12886]
- hnrpkl (119914810): heterogeneous nuclear ribonucleoprotein K [K12886]
- hnrnpm (119900679): heterogeneous nuclear ribonucleoprotein M [K12887]
- hnrnpub (119908544): heterogeneous nuclear ribonucleoprotein U [K12888]
- srsf1a (119882792): serine/arginine-rich splicing factor 1 [K12890]
- srsf1b (119895556): serine/arginine-rich splicing factor 1 [K12890]
- srsf2b (119896575): serine/arginine-rich splicing factor 2/8 [K12891]
- srsf2a (119916498): serine/arginine-rich splicing factor 2/8 [K12891]
- 119884982: serine/arginine-rich splicing factor 3 [K12892]
- srsf3b (119886296): serine/arginine-rich splicing factor 3 [K12892]
- srsf3a (119886652): serine/arginine-rich splicing factor 3 [K12892]
- 119905696: serine/arginine-rich splicing factor 4/5/6 [K12893]
- srsf4 (119907933): serine/arginine-rich splicing factor 4/5/6 [K12893]
- srsf5b (119908558): serine/arginine-rich splicing factor 4/5/6 [K12893]
- srsf5a (119910246): serine/arginine-rich splicing factor 4/5/6 [K12893]
- srsf7a (119883561): serine/arginine-rich splicing factor 7 [K12896]
- 119896826: transformer-2 protein [K12897]
- tra2b (119904017): transformer-2 protein [K12897]
- tra2a (119907087): transformer-2 protein [K12897]
- 119896768: serine/arginine-rich splicing factor 10 [K12900]
- srsf10a (119897254): serine/arginine-rich splicing factor 10 [K12900]
- 119907154: serine/arginine-rich splicing factor 10 [K12900]
- eif4a3 (119899889): eukaryotic initiation factor 4A-III [K13025; EC 5.6.2.7]
- sf1 (119911804): splicing factor 1 [K13095]
- taf15 (119882993): TATA-binding protein-associated factor 2N [K13098]
- fus (119895231): LOW QUALITY PROTEIN: RNA-binding protein FUS [K13098]
- gpkow (119905311): G patch domain and KOW motifs-containing protein [K13101]
- bud13 (119895892): pre-mRNA-splicing factor CWC26 [K13106]
- rbmx2 (119895623): RNA-binding motif protein, X-linked 2 [K13107]
- snip1 (119897274): smad nuclear-interacting protein 1 [K13108]
- thoc5 (119891266): THO complex subunit 5 homolog [K13174]
- thoc6 (119895842): THO complex subunit 6 homolog isoform X1 [K13175]
- thoc7 (119886027): THO complex subunit 7 homolog [K13176]
- 119882019: U2 spliceosomal RNA [K14277]
- 119882054: U2 spliceosomal RNA [K14277]
- 119883655: U2 spliceosomal RNA [K14277]
- 119883656: U2 spliceosomal RNA [K14277]
- 119883657: U2 spliceosomal RNA [K14277]
- 119883658: U2 spliceosomal RNA [K14277]
- 119883659: U2 spliceosomal RNA [K14277]
- 119883660: U2 spliceosomal RNA [K14277]
- 119883661: U2 spliceosomal RNA [K14277]
- 119883662: U2 spliceosomal RNA [K14277]
- 119883663: U2 spliceosomal RNA [K14277]
- 119883665: U2 spliceosomal RNA [K14277]
- 119883777: U2 spliceosomal RNA [K14277]
- 119883783: U2 spliceosomal RNA [K14277]
- 119883792: U2 spliceosomal RNA [K14277]
- 119883794: U2 spliceosomal RNA [K14277]
- 119883799: U2 spliceosomal RNA [K14277]
- 119883801: U2 spliceosomal RNA [K14277]
- 119883805: U2 spliceosomal RNA [K14277]
- 119883807: U2 spliceosomal RNA [K14277]
- 119883816: U2 spliceosomal RNA [K14277]
- 119883827: U2 spliceosomal RNA [K14277]
- 119883839: U2 spliceosomal RNA [K14277]
- 119883851: U2 spliceosomal RNA [K14277]
- 119883862: U2 spliceosomal RNA [K14277]
- 119883873: U2 spliceosomal RNA [K14277]
- 119883886: U2 spliceosomal RNA [K14277]
- 119883892: U2 spliceosomal RNA [K14277]
- 119883898: U2 spliceosomal RNA [K14277]
- 119883899: U2 spliceosomal RNA [K14277]
- 119883900: U2 spliceosomal RNA [K14277]
- 119883901: U2 spliceosomal RNA [K14277]
- 119883903: U2 spliceosomal RNA [K14277]
- 119883904: U2 spliceosomal RNA [K14277]
- 119883905: U2 spliceosomal RNA [K14277]
- 119883906: U2 spliceosomal RNA [K14277]
- 119883907: U2 spliceosomal RNA [K14277]
- 119883908: U2 spliceosomal RNA [K14277]
- 119883909: U2 spliceosomal RNA [K14277]
- 119883910: U2 spliceosomal RNA [K14277]
- 119883911: U2 spliceosomal RNA [K14277]
- 119883912: U2 spliceosomal RNA [K14277]
- 119883913: U2 spliceosomal RNA [K14277]
- 119883914: U2 spliceosomal RNA [K14277]
- 119883915: U2 spliceosomal RNA [K14277]
- 119883916: U2 spliceosomal RNA [K14277]
- 119883917: U2 spliceosomal RNA [K14277]
- 119883919: U2 spliceosomal RNA [K14277]
- 119883920: U2 spliceosomal RNA [K14277]
- 119883921: U2 spliceosomal RNA [K14277]
- 119883922: U2 spliceosomal RNA [K14277]
- 119883923: U2 spliceosomal RNA [K14277]
- 119883924: U2 spliceosomal RNA [K14277]
- 119883925: U2 spliceosomal RNA [K14277]
- 119883926: U2 spliceosomal RNA [K14277]
- 119883927: U2 spliceosomal RNA [K14277]
- 119883928: U2 spliceosomal RNA [K14277]
- 119883929: U2 spliceosomal RNA [K14277]
- 119883930: U2 spliceosomal RNA [K14277]
- 119883931: U2 spliceosomal RNA [K14277]
- 119883932: U2 spliceosomal RNA [K14277]
- 119883933: U2 spliceosomal RNA [K14277]
- 119883934: U2 spliceosomal RNA [K14277]
- 119883935: U2 spliceosomal RNA [K14277]
- 119883936: U2 spliceosomal RNA [K14277]
- 119884003: U2 spliceosomal RNA [K14277]
- 119884004: U2 spliceosomal RNA [K14277]
- 119884140: U2 spliceosomal RNA [K14277]
- 119884146: U2 spliceosomal RNA [K14277]
- 119884296: U2 spliceosomal RNA [K14277]
- 119884297: U2 spliceosomal RNA [K14277]
- 119884304: U2 spliceosomal RNA [K14277]
- 119884307: U2 spliceosomal RNA [K14277]
- 119884396: U2 spliceosomal RNA [K14277]
- 119884399: U2 spliceosomal RNA [K14277]
- 119884407: U2 spliceosomal RNA [K14277]
- 119884408: U2 spliceosomal RNA [K14277]
- 119884508: U2 spliceosomal RNA [K14277]
- 119884519: U2 spliceosomal RNA [K14277]
- 119885151: U2 spliceosomal RNA [K14277]
- 119885152: U2 spliceosomal RNA [K14277]
- 119885153: U2 spliceosomal RNA [K14277]
- 119885154: U2 spliceosomal RNA [K14277]
- 119885155: U2 spliceosomal RNA [K14277]
- 119885156: U2 spliceosomal RNA [K14277]
- 119885157: U2 spliceosomal RNA [K14277]
- 119885159: U2 spliceosomal RNA [K14277]
- 119885160: U2 spliceosomal RNA [K14277]
- 119885162: U2 spliceosomal RNA [K14277]
- 119885167: U2 spliceosomal RNA [K14277]
- 119885174: U2 spliceosomal RNA [K14277]
- 119885185: U2 spliceosomal RNA [K14277]
- 119885196: U2 spliceosomal RNA [K14277]
- 119885229: U2 spliceosomal RNA [K14277]
- 119885235: U2 spliceosomal RNA [K14277]
- 119885242: U2 spliceosomal RNA [K14277]
- 119885243: U2 spliceosomal RNA [K14277]
- 119885244: U2 spliceosomal RNA [K14277]
- 119885245: U2 spliceosomal RNA [K14277]
- 119885246: U2 spliceosomal RNA [K14277]
- 119885247: U2 spliceosomal RNA [K14277]
- 119885248: U2 spliceosomal RNA [K14277]
- 119885249: U2 spliceosomal RNA [K14277]
- 119885251: U2 spliceosomal RNA [K14277]
- 119885261: U2 spliceosomal RNA [K14277]
- 119885262: U2 spliceosomal RNA [K14277]
- 119885263: U2 spliceosomal RNA [K14277]
- 119885265: U2 spliceosomal RNA [K14277]
- 119885266: U2 spliceosomal RNA [K14277]
- 119885274: U2 spliceosomal RNA [K14277]
- 119885287: U2 spliceosomal RNA [K14277]
- 119885297: U2 spliceosomal RNA [K14277]
- 119885303: U2 spliceosomal RNA [K14277]
- 119885313: U2 spliceosomal RNA [K14277]
- 119885314: U2 spliceosomal RNA [K14277]
- 119885315: U2 spliceosomal RNA [K14277]
- 119885316: U2 spliceosomal RNA [K14277]
- 119885317: U2 spliceosomal RNA [K14277]
- 119885318: U2 spliceosomal RNA [K14277]
- 119885319: U2 spliceosomal RNA [K14277]
- 119885320: U2 spliceosomal RNA [K14277]
- 119885322: U2 spliceosomal RNA [K14277]
- 119885323: U2 spliceosomal RNA [K14277]
- 119885324: U2 spliceosomal RNA [K14277]
- 119885325: U2 spliceosomal RNA [K14277]
- 119885326: U2 spliceosomal RNA [K14277]
- 119885327: U2 spliceosomal RNA [K14277]
- 119885328: U2 spliceosomal RNA [K14277]
- 119885329: U2 spliceosomal RNA [K14277]
- 119885330: U2 spliceosomal RNA [K14277]
- 119885331: U2 spliceosomal RNA [K14277]
- 119885332: U2 spliceosomal RNA [K14277]
- 119885334: U2 spliceosomal RNA [K14277]
- 119885339: U2 spliceosomal RNA [K14277]
- 119885341: U2 spliceosomal RNA [K14277]
- 119885345: U2 spliceosomal RNA [K14277]
- 119885356: U2 spliceosomal RNA [K14277]
- 119889518: U2 spliceosomal RNA [K14277]
- 119889519: U2 spliceosomal RNA [K14277]
- 119889530: U2 spliceosomal RNA [K14277]
- 119889533: U2 spliceosomal RNA [K14277]
- 119889554: U2 spliceosomal RNA [K14277]
- 119889569: U2 spliceosomal RNA [K14277]
- 119889570: U2 spliceosomal RNA [K14277]
- 119889571: U2 spliceosomal RNA [K14277]
- 119889572: U2 spliceosomal RNA [K14277]
- 119889581: U2 spliceosomal RNA [K14277]
- 119889591: U2 spliceosomal RNA [K14277]
- 119889592: U2 spliceosomal RNA [K14277]
- 119889593: U2 spliceosomal RNA [K14277]
- 119889656: U2 spliceosomal RNA [K14277]
- 119889666: U2 spliceosomal RNA [K14277]
- 119889667: U2 spliceosomal RNA [K14277]
- 119889668: U2 spliceosomal RNA [K14277]
- 119890928: U2 spliceosomal RNA [K14277]
- 119890929: U2 spliceosomal RNA [K14277]
- 119890930: U2 spliceosomal RNA [K14277]
- 119890931: U2 spliceosomal RNA [K14277]
- 119890932: U2 spliceosomal RNA [K14277]
- 119890933: U2 spliceosomal RNA [K14277]
- 119890934: U2 spliceosomal RNA [K14277]
- 119890935: U2 spliceosomal RNA [K14277]
- 119890936: U2 spliceosomal RNA [K14277]
- 119890939: U2 spliceosomal RNA [K14277]
- 119890950: U2 spliceosomal RNA [K14277]
- 119890961: U2 spliceosomal RNA [K14277]
- 119890968: U2 spliceosomal RNA [K14277]
- 119892869: U2 spliceosomal RNA [K14277]
- 119892870: U2 spliceosomal RNA [K14277]
- 119892871: U2 spliceosomal RNA [K14277]
- 119892872: U2 spliceosomal RNA [K14277]
- 119892873: U2 spliceosomal RNA [K14277]
- 119892874: U2 spliceosomal RNA [K14277]
- 119892875: U2 spliceosomal RNA [K14277]
- 119892876: U2 spliceosomal RNA [K14277]
- 119892877: U2 spliceosomal RNA [K14277]
- 119892878: U2 spliceosomal RNA [K14277]
- 119892879: U2 spliceosomal RNA [K14277]
- 119892881: U2 spliceosomal RNA [K14277]
- 119892882: U2 spliceosomal RNA [K14277]
- 119892883: U2 spliceosomal RNA [K14277]
- 119892884: U2 spliceosomal RNA [K14277]
- 119892892: U2 spliceosomal RNA [K14277]
- 119892904: U2 spliceosomal RNA [K14277]
- 119892908: U2 spliceosomal RNA [K14277]
- 119892913: U2 spliceosomal RNA [K14277]
- 119892919: U2 spliceosomal RNA [K14277]
- 119892920: U2 spliceosomal RNA [K14277]
- 119892923: U2 spliceosomal RNA [K14277]
- 119892924: U2 spliceosomal RNA [K14277]
- 119892925: U2 spliceosomal RNA [K14277]
- 119892926: U2 spliceosomal RNA [K14277]
- 119892927: U2 spliceosomal RNA [K14277]
- 119892929: U2 spliceosomal RNA [K14277]
- 119892930: U2 spliceosomal RNA [K14277]
- 119892931: U2 spliceosomal RNA [K14277]
- 119892932: U2 spliceosomal RNA [K14277]
- 119892933: U2 spliceosomal RNA [K14277]
- 119892934: U2 spliceosomal RNA [K14277]
- 119892935: U2 spliceosomal RNA [K14277]
- 119892936: U2 spliceosomal RNA [K14277]
- 119892937: U2 spliceosomal RNA [K14277]
- 119892938: U2 spliceosomal RNA [K14277]
- 119892946: U2 spliceosomal RNA [K14277]
- 119892957: U2 spliceosomal RNA [K14277]
- 119892961: U2 spliceosomal RNA [K14277]
- 119894617: U2 spliceosomal RNA [K14277]
- 119894622: U2 spliceosomal RNA [K14277]
- 119903273: U2 spliceosomal RNA [K14277]
- 119909606: U2 spliceosomal RNA [K14277]
- 119909607: U2 spliceosomal RNA [K14277]
- 119913773: U2 spliceosomal RNA [K14277]
- 119913774: U2 spliceosomal RNA [K14277]
- 119913775: U2 spliceosomal RNA [K14277]
- 119913776: U2 spliceosomal RNA [K14277]
- 119913777: U2 spliceosomal RNA [K14277]
- 119913778: U2 spliceosomal RNA [K14277]
- 119913779: U2 spliceosomal RNA [K14277]
- 119913780: U2 spliceosomal RNA [K14277]
- 119913781: U2 spliceosomal RNA [K14277]
- 119913782: U2 spliceosomal RNA [K14277]
- 119913784: U2 spliceosomal RNA [K14277]
- 119913785: U2 spliceosomal RNA [K14277]
- 119913786: U2 spliceosomal RNA [K14277]
- 119913787: U2 spliceosomal RNA [K14277]
- 119918958: U2 spliceosomal RNA [K14277]
- 119918969: U2 spliceosomal RNA [K14277]
- 119918970: U2 spliceosomal RNA [K14277]
- 119918971: U2 spliceosomal RNA [K14277]
- 119919007: U2 spliceosomal RNA [K14277]
- 119919008: U2 spliceosomal RNA [K14277]
- 119919009: U2 spliceosomal RNA [K14277]
- 119919010: U2 spliceosomal RNA [K14277]
- 119919011: U2 spliceosomal RNA [K14277]
- 119919012: U2 spliceosomal RNA [K14277]
- 119919013: U2 spliceosomal RNA [K14277]
- 119919014: U2 spliceosomal RNA [K14277]
- 119919015: U2 spliceosomal RNA [K14277]
- 119919016: U2 spliceosomal RNA [K14277]
- 119919018: U2 spliceosomal RNA [K14277]
- 119919019: U2 spliceosomal RNA [K14277]
- 119919020: U2 spliceosomal RNA [K14277]
- 119919021: U2 spliceosomal RNA [K14277]
- 119919030: U2 spliceosomal RNA [K14277]
- 119919041: U2 spliceosomal RNA [K14277]
- 119919045: U2 spliceosomal RNA [K14277]
- 119919051: U2 spliceosomal RNA [K14277]
- 119919052: U2 spliceosomal RNA [K14277]
- 119919053: U2 spliceosomal RNA [K14277]
- 119919054: U2 spliceosomal RNA [K14277]
- 119919059: U2 spliceosomal RNA [K14277]
- 119919060: U2 spliceosomal RNA [K14277]
- 119919062: U2 spliceosomal RNA [K14277]
- 119919074: U2 spliceosomal RNA [K14277]
- 119919075: U2 spliceosomal RNA [K14277]
- 119919076: U2 spliceosomal RNA [K14277]
- 119919077: U2 spliceosomal RNA [K14277]
- 119919078: U2 spliceosomal RNA [K14277]
- 119919079: U2 spliceosomal RNA [K14277]
- 119919080: U2 spliceosomal RNA [K14277]
- 119919081: U2 spliceosomal RNA [K14277]
- 119919089: U2 spliceosomal RNA [K14277]
- 119919090: U2 spliceosomal RNA [K14277]
- 119919093: U2 spliceosomal RNA [K14277]
- 119919102: U2 spliceosomal RNA [K14277]
- 119919111: U2 spliceosomal RNA [K14277]
- 119919112: U2 spliceosomal RNA [K14277]
- 119919191: U2 spliceosomal RNA [K14277]
- 119919200: U2 spliceosomal RNA [K14277]
- 119919201: U2 spliceosomal RNA [K14277]
- 119919202: U2 spliceosomal RNA [K14277]
- 119919203: U2 spliceosomal RNA [K14277]
- 119901583: U4 spliceosomal RNA [K14278]
- 119883810: U5 spliceosomal RNA [K14279]
- 119883811: U5 spliceosomal RNA [K14279]
- 119883812: U5 spliceosomal RNA [K14279]
- 119883813: U5 spliceosomal RNA [K14279]
- 119883814: U5 spliceosomal RNA [K14279]
- 119883815: U5 spliceosomal RNA [K14279]
- 119883817: U5 spliceosomal RNA [K14279]
- 119883818: U5 spliceosomal RNA [K14279]
- 119883819: U5 spliceosomal RNA [K14279]
- 119883820: U5 spliceosomal RNA [K14279]
- 119883821: U5 spliceosomal RNA [K14279]
- 119883822: U5 spliceosomal RNA [K14279]
- 119883823: U5 spliceosomal RNA [K14279]
- 119883824: U5 spliceosomal RNA [K14279]
- 119883825: U5 spliceosomal RNA [K14279]
- 119883826: U5 spliceosomal RNA [K14279]
- 119883828: U5 spliceosomal RNA [K14279]
- 119883829: U5 spliceosomal RNA [K14279]
- 119883830: U5 spliceosomal RNA [K14279]
- 119883831: U5 spliceosomal RNA [K14279]
- 119883832: U5 spliceosomal RNA [K14279]
- 119883834: U5 spliceosomal RNA [K14279]
- 119883835: U5 spliceosomal RNA [K14279]
- 119883836: U5 spliceosomal RNA [K14279]
- 119883837: U5 spliceosomal RNA [K14279]
- 119883838: U5 spliceosomal RNA [K14279]
- 119883840: U5 spliceosomal RNA [K14279]
- 119883841: U5 spliceosomal RNA [K14279]
- 119883842: U5 spliceosomal RNA [K14279]
- 119883843: U5 spliceosomal RNA [K14279]
- 119883844: U5 spliceosomal RNA [K14279]
- 119883845: U5 spliceosomal RNA [K14279]
- 119883846: U5 spliceosomal RNA [K14279]
- 119883847: U5 spliceosomal RNA [K14279]
- 119883848: U5 spliceosomal RNA [K14279]
- 119883850: U5 spliceosomal RNA [K14279]
- 119883852: U5 spliceosomal RNA [K14279]
- 119883853: U5 spliceosomal RNA [K14279]
- 119883854: U5 spliceosomal RNA [K14279]
- 119883855: U5 spliceosomal RNA [K14279]
- 119883856: U5 spliceosomal RNA [K14279]
- 119883857: U5 spliceosomal RNA [K14279]
- 119883858: U5 spliceosomal RNA [K14279]
- 119883859: U5 spliceosomal RNA [K14279]
- 119883860: U5 spliceosomal RNA [K14279]
- 119883861: U5 spliceosomal RNA [K14279]
- 119883863: U5 spliceosomal RNA [K14279]
- 119883864: U5 spliceosomal RNA [K14279]
- 119883865: U5 spliceosomal RNA [K14279]
- 119883866: U5 spliceosomal RNA [K14279]
- 119883867: U5 spliceosomal RNA [K14279]
- 119883868: U5 spliceosomal RNA [K14279]
- 119883869: U5 spliceosomal RNA [K14279]
- 119883870: U5 spliceosomal RNA [K14279]
- 119883871: U5 spliceosomal RNA [K14279]
- 119883872: U5 spliceosomal RNA [K14279]
- 119883874: U5 spliceosomal RNA [K14279]
- 119883876: U5 spliceosomal RNA [K14279]
- 119883877: U5 spliceosomal RNA [K14279]
- 119883878: U5 spliceosomal RNA [K14279]
- 119883879: U5 spliceosomal RNA [K14279]
- 119883880: U5 spliceosomal RNA [K14279]
- 119883882: U5 spliceosomal RNA [K14279]
- 119883883: U5 spliceosomal RNA [K14279]
- 119883884: U5 spliceosomal RNA [K14279]
- 119883885: U5 spliceosomal RNA [K14279]
- 119883887: U5 spliceosomal RNA [K14279]
- 119883888: U5 spliceosomal RNA [K14279]
- 119883889: U5 spliceosomal RNA [K14279]
- 119883890: U5 spliceosomal RNA [K14279]
- 119883891: U5 spliceosomal RNA [K14279]
- 119883893: U5 spliceosomal RNA [K14279]
- 119883894: U5 spliceosomal RNA [K14279]
- 119883895: U5 spliceosomal RNA [K14279]
- 119883896: U5 spliceosomal RNA [K14279]
- 119883897: U5 spliceosomal RNA [K14279]
- 119884141: U5 spliceosomal RNA [K14279]
- 119884142: U5 spliceosomal RNA [K14279]
- 119884143: U5 spliceosomal RNA [K14279]
- 119884144: U5 spliceosomal RNA [K14279]
- 119884145: U5 spliceosomal RNA [K14279]
- 119884298: U5 spliceosomal RNA [K14279]
- 119884299: U5 spliceosomal RNA [K14279]
- 119884300: U5 spliceosomal RNA [K14279]
- 119884301: U5 spliceosomal RNA [K14279]
- 119884302: U5 spliceosomal RNA [K14279]
- 119884303: U5 spliceosomal RNA [K14279]
- 119884400: U5 spliceosomal RNA [K14279]
- 119884401: U5 spliceosomal RNA [K14279]
- 119884403: U5 spliceosomal RNA [K14279]
- 119884404: U5 spliceosomal RNA [K14279]
- 119884405: U5 spliceosomal RNA [K14279]
- 119884513: U5 spliceosomal RNA [K14279]
- 119884514: U5 spliceosomal RNA [K14279]
- 119884515: U5 spliceosomal RNA [K14279]
- 119884516: U5 spliceosomal RNA [K14279]
- 119884517: U5 spliceosomal RNA [K14279]
- 119884518: U5 spliceosomal RNA [K14279]
- 119885172: U5 spliceosomal RNA [K14279]
- 119885173: U5 spliceosomal RNA [K14279]
- 119885175: U5 spliceosomal RNA [K14279]
- 119885176: U5 spliceosomal RNA [K14279]
- 119885177: U5 spliceosomal RNA [K14279]
- 119885178: U5 spliceosomal RNA [K14279]
- 119885179: U5 spliceosomal RNA [K14279]
- 119885180: U5 spliceosomal RNA [K14279]
- 119885181: U5 spliceosomal RNA [K14279]
- 119885182: U5 spliceosomal RNA [K14279]
- 119885183: U5 spliceosomal RNA [K14279]
- 119885184: U5 spliceosomal RNA [K14279]
- 119885186: U5 spliceosomal RNA [K14279]
- 119885187: U5 spliceosomal RNA [K14279]
- 119885188: U5 spliceosomal RNA [K14279]
- 119885189: U5 spliceosomal RNA [K14279]
- 119885190: U5 spliceosomal RNA [K14279]
- 119885191: U5 spliceosomal RNA [K14279]
- 119885192: U5 spliceosomal RNA [K14279]
- 119885193: U5 spliceosomal RNA [K14279]
- 119885194: U5 spliceosomal RNA [K14279]
- 119885195: U5 spliceosomal RNA [K14279]
- 119885230: U5 spliceosomal RNA [K14279]
- 119885231: U5 spliceosomal RNA [K14279]
- 119885232: U5 spliceosomal RNA [K14279]
- 119885233: U5 spliceosomal RNA [K14279]
- 119885234: U5 spliceosomal RNA [K14279]
- 119885236: U5 spliceosomal RNA [K14279]
- 119885237: U5 spliceosomal RNA [K14279]
- 119885238: U5 spliceosomal RNA [K14279]
- 119885239: U5 spliceosomal RNA [K14279]
- 119885240: U5 spliceosomal RNA [K14279]
- 119885241: U5 spliceosomal RNA [K14279]
- 119885270: U5 spliceosomal RNA [K14279]
- 119885271: U5 spliceosomal RNA [K14279]
- 119885272: U5 spliceosomal RNA [K14279]
- 119885273: U5 spliceosomal RNA [K14279]
- 119885275: U5 spliceosomal RNA [K14279]
- 119885276: U5 spliceosomal RNA [K14279]
- 119885277: U5 spliceosomal RNA [K14279]
- 119885279: U5 spliceosomal RNA [K14279]
- 119885280: U5 spliceosomal RNA [K14279]
- 119885281: U5 spliceosomal RNA [K14279]
- 119885282: U5 spliceosomal RNA [K14279]
- 119885283: U5 spliceosomal RNA [K14279]
- 119885285: U5 spliceosomal RNA [K14279]
- 119885286: U5 spliceosomal RNA [K14279]
- 119885288: U5 spliceosomal RNA [K14279]
- 119885289: U5 spliceosomal RNA [K14279]
- 119885290: U5 spliceosomal RNA [K14279]
- 119885291: U5 spliceosomal RNA [K14279]
- 119885292: U5 spliceosomal RNA [K14279]
- 119885298: U5 spliceosomal RNA [K14279]
- 119885299: U5 spliceosomal RNA [K14279]
- 119885300: U5 spliceosomal RNA [K14279]
- 119885301: U5 spliceosomal RNA [K14279]
- 119885302: U5 spliceosomal RNA [K14279]
- 119885304: U5 spliceosomal RNA [K14279]
- 119885306: U5 spliceosomal RNA [K14279]
- 119885307: U5 spliceosomal RNA [K14279]
- 119885308: U5 spliceosomal RNA [K14279]
- 119885309: U5 spliceosomal RNA [K14279]
- 119885310: U5 spliceosomal RNA [K14279]
- 119885311: U5 spliceosomal RNA [K14279]
- 119885312: U5 spliceosomal RNA [K14279]
- 119885342: U5 spliceosomal RNA [K14279]
- 119885343: U5 spliceosomal RNA [K14279]
- 119885344: U5 spliceosomal RNA [K14279]
- 119885346: U5 spliceosomal RNA [K14279]
- 119885347: U5 spliceosomal RNA [K14279]
- 119885348: U5 spliceosomal RNA [K14279]
- 119885349: U5 spliceosomal RNA [K14279]
- 119885350: U5 spliceosomal RNA [K14279]
- 119885351: U5 spliceosomal RNA [K14279]
- 119885352: U5 spliceosomal RNA [K14279]
- 119885353: U5 spliceosomal RNA [K14279]
- 119885354: U5 spliceosomal RNA [K14279]
- 119885355: U5 spliceosomal RNA [K14279]
- 119885357: U5 spliceosomal RNA [K14279]
- 119885358: U5 spliceosomal RNA [K14279]
- 119885359: U5 spliceosomal RNA [K14279]
- 119885360: U5 spliceosomal RNA [K14279]
- 119885361: U5 spliceosomal RNA [K14279]
- 119887570: U5 spliceosomal RNA [K14279]
- 119889523: U5 spliceosomal RNA [K14279]
- 119889524: U5 spliceosomal RNA [K14279]
- 119889525: U5 spliceosomal RNA [K14279]
- 119889526: U5 spliceosomal RNA [K14279]
- 119889527: U5 spliceosomal RNA [K14279]
- 119889528: U5 spliceosomal RNA [K14279]
- 119889556: U5 spliceosomal RNA [K14279]
- 119889557: U5 spliceosomal RNA [K14279]
- 119889577: U5 spliceosomal RNA [K14279]
- 119889578: U5 spliceosomal RNA [K14279]
- 119889579: U5 spliceosomal RNA [K14279]
- 119889580: U5 spliceosomal RNA [K14279]
- 119889582: U5 spliceosomal RNA [K14279]
- 119889583: U5 spliceosomal RNA [K14279]
- 119889584: U5 spliceosomal RNA [K14279]
- 119889585: U5 spliceosomal RNA [K14279]
- 119889586: U5 spliceosomal RNA [K14279]
- 119889587: U5 spliceosomal RNA [K14279]
- 119889588: U5 spliceosomal RNA [K14279]
- 119889590: U5 spliceosomal RNA [K14279]
- 119889658: U5 spliceosomal RNA [K14279]
- 119889659: U5 spliceosomal RNA [K14279]
- 119889660: U5 spliceosomal RNA [K14279]
- 119889662: U5 spliceosomal RNA [K14279]
- 119889663: U5 spliceosomal RNA [K14279]
- 119890945: U5 spliceosomal RNA [K14279]
- 119890946: U5 spliceosomal RNA [K14279]
- 119890947: U5 spliceosomal RNA [K14279]
- 119890948: U5 spliceosomal RNA [K14279]
- 119890949: U5 spliceosomal RNA [K14279]
- 119890951: U5 spliceosomal RNA [K14279]
- 119890952: U5 spliceosomal RNA [K14279]
- 119890953: U5 spliceosomal RNA [K14279]
- 119890954: U5 spliceosomal RNA [K14279]
- 119890955: U5 spliceosomal RNA [K14279]
- 119890956: U5 spliceosomal RNA [K14279]
- 119890957: U5 spliceosomal RNA [K14279]
- 119890958: U5 spliceosomal RNA [K14279]
- 119890959: U5 spliceosomal RNA [K14279]
- 119890960: U5 spliceosomal RNA [K14279]
- 119890962: U5 spliceosomal RNA [K14279]
- 119890963: U5 spliceosomal RNA [K14279]
- 119890964: U5 spliceosomal RNA [K14279]
- 119890965: U5 spliceosomal RNA [K14279]
- 119890966: U5 spliceosomal RNA [K14279]
- 119892839: U5 spliceosomal RNA [K14279]
- 119892886: U5 spliceosomal RNA [K14279]
- 119892887: U5 spliceosomal RNA [K14279]
- 119892888: U5 spliceosomal RNA [K14279]
- 119892889: U5 spliceosomal RNA [K14279]
- 119892890: U5 spliceosomal RNA [K14279]
- 119892891: U5 spliceosomal RNA [K14279]
- 119892893: U5 spliceosomal RNA [K14279]
- 119892894: U5 spliceosomal RNA [K14279]
- 119892895: U5 spliceosomal RNA [K14279]
- 119892897: U5 spliceosomal RNA [K14279]
- 119892898: U5 spliceosomal RNA [K14279]
- 119892899: U5 spliceosomal RNA [K14279]
- 119892903: U5 spliceosomal RNA [K14279]
- 119892906: U5 spliceosomal RNA [K14279]
- 119892914: U5 spliceosomal RNA [K14279]
- 119892915: U5 spliceosomal RNA [K14279]
- 119892916: U5 spliceosomal RNA [K14279]
- 119892917: U5 spliceosomal RNA [K14279]
- 119892940: U5 spliceosomal RNA [K14279]
- 119892941: U5 spliceosomal RNA [K14279]
- 119892942: U5 spliceosomal RNA [K14279]
- 119892943: U5 spliceosomal RNA [K14279]
- 119892944: U5 spliceosomal RNA [K14279]
- 119892945: U5 spliceosomal RNA [K14279]
- 119892947: U5 spliceosomal RNA [K14279]
- 119892948: U5 spliceosomal RNA [K14279]
- 119892949: U5 spliceosomal RNA [K14279]
- 119892950: U5 spliceosomal RNA [K14279]
- 119892951: U5 spliceosomal RNA [K14279]
- 119892952: U5 spliceosomal RNA [K14279]
- 119892953: U5 spliceosomal RNA [K14279]
- 119892954: U5 spliceosomal RNA [K14279]
- 119892955: U5 spliceosomal RNA [K14279]
- 119892958: U5 spliceosomal RNA [K14279]
- 119892959: U5 spliceosomal RNA [K14279]
- 119894618: U5 spliceosomal RNA [K14279]
- 119894619: U5 spliceosomal RNA [K14279]
- 119894620: U5 spliceosomal RNA [K14279]
- 119894621: U5 spliceosomal RNA [K14279]
- 119896639: U5 spliceosomal RNA [K14279]
- 119896640: U5 spliceosomal RNA [K14279]
- 119896641: U5 spliceosomal RNA [K14279]
- 119896642: U5 spliceosomal RNA [K14279]
- 119903274: U5 spliceosomal RNA [K14279]
- 119903277: U5 spliceosomal RNA [K14279]
- 119903278: U5 spliceosomal RNA [K14279]
- 119904735: U5 spliceosomal RNA [K14279]
- 119906293: U5 spliceosomal RNA [K14279]
- 119906294: U5 spliceosomal RNA [K14279]
- 119906295: U5 spliceosomal RNA [K14279]
- 119906296: U5 spliceosomal RNA [K14279]
- 119906303: U5 spliceosomal RNA [K14279]
- 119913804: U5 spliceosomal RNA [K14279]
- 119913806: U5 spliceosomal RNA [K14279]
- 119913807: U5 spliceosomal RNA [K14279]
- 119913808: U5 spliceosomal RNA [K14279]
- 119913809: U5 spliceosomal RNA [K14279]
- 119913812: U5 spliceosomal RNA [K14279]
- 119913813: U5 spliceosomal RNA [K14279]
- 119913814: U5 spliceosomal RNA [K14279]
- 119913815: U5 spliceosomal RNA [K14279]
- 119913816: U5 spliceosomal RNA [K14279]
- 119913817: U5 spliceosomal RNA [K14279]
- 119913819: U5 spliceosomal RNA [K14279]
- 119913820: U5 spliceosomal RNA [K14279]
- 119913821: U5 spliceosomal RNA [K14279]
- 119913822: U5 spliceosomal RNA [K14279]
- 119913823: U5 spliceosomal RNA [K14279]
- 119913825: U5 spliceosomal RNA [K14279]
- 119913830: U5 spliceosomal RNA [K14279]
- 119915858: U5 spliceosomal RNA [K14279]
- 119916636: U5 spliceosomal RNA [K14279]
- 119916637: U5 spliceosomal RNA [K14279]
- 119916638: U5 spliceosomal RNA [K14279]
- 119916639: U5 spliceosomal RNA [K14279]
- 119916640: U5 spliceosomal RNA [K14279]
- 119916641: U5 spliceosomal RNA [K14279]
- 119916642: U5 spliceosomal RNA [K14279]
- 119916644: U5 spliceosomal RNA [K14279]
- 119916645: U5 spliceosomal RNA [K14279]
- 119916646: U5 spliceosomal RNA [K14279]
- 119916647: U5 spliceosomal RNA [K14279]
- 119916648: U5 spliceosomal RNA [K14279]
- 119916651: U5 spliceosomal RNA [K14279]
- 119916652: U5 spliceosomal RNA [K14279]
- 119918961: U5 spliceosomal RNA [K14279]
- 119918962: U5 spliceosomal RNA [K14279]
- 119918963: U5 spliceosomal RNA [K14279]
- 119918964: U5 spliceosomal RNA [K14279]
- 119918965: U5 spliceosomal RNA [K14279]
- 119918966: U5 spliceosomal RNA [K14279]
- 119918968: U5 spliceosomal RNA [K14279]
- 119919024: U5 spliceosomal RNA [K14279]
- 119919025: U5 spliceosomal RNA [K14279]
- 119919026: U5 spliceosomal RNA [K14279]
- 119919027: U5 spliceosomal RNA [K14279]
- 119919028: U5 spliceosomal RNA [K14279]
- 119919029: U5 spliceosomal RNA [K14279]
- 119919031: U5 spliceosomal RNA [K14279]
- 119919032: U5 spliceosomal RNA [K14279]
- 119919033: U5 spliceosomal RNA [K14279]
- 119919034: U5 spliceosomal RNA [K14279]
- 119919035: U5 spliceosomal RNA [K14279]
- 119919036: U5 spliceosomal RNA [K14279]
- 119919037: U5 spliceosomal RNA [K14279]
- 119919038: U5 spliceosomal RNA [K14279]
- 119919039: U5 spliceosomal RNA [K14279]
- 119919040: U5 spliceosomal RNA [K14279]
- 119919042: U5 spliceosomal RNA [K14279]
- 119919043: U5 spliceosomal RNA [K14279]
- 119919061: U5 spliceosomal RNA [K14279]
- 119919063: U5 spliceosomal RNA [K14279]
- 119919064: U5 spliceosomal RNA [K14279]
- 119919065: U5 spliceosomal RNA [K14279]
- 119919066: U5 spliceosomal RNA [K14279]
- 119919067: U5 spliceosomal RNA [K14279]
- 119919069: U5 spliceosomal RNA [K14279]
- 119919070: U5 spliceosomal RNA [K14279]
- 119919071: U5 spliceosomal RNA [K14279]
- 119919072: U5 spliceosomal RNA [K14279]
- 119919073: U5 spliceosomal RNA [K14279]
- 119919094: U5 spliceosomal RNA [K14279]
- 119919096: U5 spliceosomal RNA [K14279]
- 119919097: U5 spliceosomal RNA [K14279]
- 119919098: U5 spliceosomal RNA [K14279]
- 119919099: U5 spliceosomal RNA [K14279]
- 119919100: U5 spliceosomal RNA [K14279]
- 119919103: U5 spliceosomal RNA [K14279]
- 119919104: U5 spliceosomal RNA [K14279]
- 119919105: U5 spliceosomal RNA [K14279]
- 119919106: U5 spliceosomal RNA [K14279]
- 119919107: U5 spliceosomal RNA [K14279]
- 119919108: U5 spliceosomal RNA [K14279]
- 119919193: U5 spliceosomal RNA [K14279]
- 119919194: U5 spliceosomal RNA [K14279]
- 119919195: U5 spliceosomal RNA [K14279]
- 119919197: U5 spliceosomal RNA [K14279]
- 119919198: U5 spliceosomal RNA [K14279]
- 119919199: U5 spliceosomal RNA [K14279]
- 119892529: U6 spliceosomal RNA [K14280]
- 119895668: LOW QUALITY PROTEIN: protein CASC3-like [K14323]
- 119915271: protein CASC3-like [K14323]
- srsf9 (119914479): serine/arginine-rich splicing factor 9 [K21123]
- cwc25 (119899764): pre-mRNA-splicing factor CWC25 [K28450]
- yju2 (119910430): splicing factor YJU2 [K28527]
